Organism: Ceratophyllum demersum
Source: MapMan bin assignment (PLAZA 5.0)

Genes assigned to this bin (2):
- CDE01G0244
- CDE02G2940

MapMan bin: Polyamine metabolism > spermidine biosynthesis > spermidine synthase
Identifier: 8.2.2
Parent bin: Polyamine metabolism > spermidine biosynthesis
